D-alanine biosynthesis in Heyndrickxia shackletonii

Class: Amino-acid biosynthesis. Proteins placed by automatic annotation (unreviewed entries).

Sub-pathway: D-alanine from L-alanine
Step 1 of 1: alanine racemase (EC 5.1.1.1). Genes: AN964_18735 (A0A0Q3TBU1)
  L-alanine = D-alanine [RHEA:20249]
